Chloroalkane and chloroalkene degradation in Lactobacillus sp.
Subsystem of Lactobacillus sp. 7_1_47FAA (Tjmoutinho/Lactobacillus), a genome-scale metabolic model of Lactobacillus sp.. It holds 3 reactions and 2 genes.
The model file names no subsystems; reactions are grouped by the subsystem or pathway that their identifiers have in BiGG, VMH, KEGG or MetaCyc, so a group may be only a fragment of its pathway.

- NAD + trans-3-Chloro-2-propene-1-ol <=> NADH + H+ + 3-Chloroallyl aldehyde in the cytosol. trans-3-Chloro-2-propene-1-ol:NAD+ oxidoreductase (EC 1.1.1.1), encoded by 665945_._3_._peg_._1056.
- NAD + cis-3-Chloro-2-propene-1-ol <=> NADH + H+ + cis-3-Chloroallyl aldehyde in the cytosol. cis-3-Chloro-2-propene-1-ol:NAD+ oxidoreductase (EC 1.1.1.1), encoded by 665945_._3_._peg_._1056.
- H2O + Dichloromethane <=> Formaldehyde + 2 H+ + 2 Cl- in the cytosol. dichloromethane chloride-lyase (adding H2O; chloride-hydrolysing; formaldehyde-forming) (EC 4.5.1.3), encoded by 665945_._3_._peg_._454.

Genes: 665945_._3_._peg_._1056, 665945_._3_._peg_._454